Organism: Vibrio pectenicida. Proteins placed by automatic annotation (unreviewed entries).

Sub-pathway: S-methyl-5-thio-alpha-D-ribose 1-phosphate from S-methyl-5'-thioadenosine (hydrolase route)
Step 1 of 2: adenosylhomocysteine nucleosidase (EC 3.2.2.9); methylthioadenosine nucleosidase (EC 3.2.2.16). Genes: mtnN (EJA03_05375, A0A3R9F848)
  S-methyl-5'-thioadenosine + H2O = 5-(methylsulfanyl)-D-ribose + adenine [RHEA:13617]
  S-adenosyl-L-homocysteine + H2O = S-(5-deoxy-D-ribos-5-yl)-L-homocysteine + adenine [RHEA:17805]
  5'-deoxyadenosine + H2O = 5-deoxy-D-ribose + adenine [RHEA:29859]

Pathway: L-methionine biosynthesis via salvage pathway (amino-acid biosynthesis) in Vibrio pectenicida.
